One subsystem of Gut microbiome atlas model msp_0320, a genome-scale metabolic model of unclassified Prevotella (metagenomic species pangenome msp_0320): 16 reactions.
The model file names no subsystems; reactions are grouped by the subsystem or pathway that their identifiers have in BiGG, VMH, KEGG or MetaCyc, so a group may be only a fragment of its pathway.

reaction | equation | compartment | EC | gene rule | PMID
(R)-Mevalonate:NAD+ oxidoreductase (CoA-acetylating) | 2 NAD + CoA + Mevalonic acid ⇌ 2 NADH + 2 H+ + HMG-CoA | cytosol | 1.1.1.88 | - | -
ATP:(R)-5-phosphomevalonate phosphotransferase | ATP + 5-phosphomevalonate ⇌ ADP + 5-diphosphomevalonate | cytosol | 2.7.4.2 | - | -
ATP:(R)-5-diphosphomevalonate carboxy-lyase (dehydrating) | ATP + 5-diphosphomevalonate → ADP + Phosphate + CO2 + Isopentenyldiphosphate | cytosol | 4.1.1.33 | - | -
Isopentenyl-diphosphate delta3-delta2-isomerase | Isopentenyldiphosphate ⇌ DMAPP | cytosol | 5.3.3.2 | - | -
Dimethylallyl-diphosphate:isopentenyl-diphosphate | Isopentenyldiphosphate + DMAPP → PPi + Geranyldiphosphate | cytosol | 2.5.1.1, 2.5.1.10, 2.5.1.29 | - | -
Geranyl-diphosphate:isopentenyl-diphosphate geranyltrans-transferase | Isopentenyldiphosphate + Geranyldiphosphate → PPi + Farnesyldiphosphate | cytosol | 2.5.1.1, 2.5.1.10, 2.5.1.29 | - | -
trans,trans-Farnesyl-diphosphate:isopentenyl-diphosphate | Isopentenyldiphosphate + Farnesyldiphosphate → PPi + Geranylgeranyl diphosphate | cytosol | 2.5.1.29 | - | -
Hexaprenyl-pyrophosphate-synthase | 3 Isopentenyldiphosphate + Farnesyldiphosphate → 3 PPi + all-trans-Hexaprenyl diphosphate | cytosol | 2.5.1.83 | - | -
di-trans,poly-cis-Decaprenyl-diphosphate:isopentenyl-diphosphate | 7 Isopentenyldiphosphate + trans,trans,cis-Geranylgeranyl diphosphate → 7 PPi + Bactoprenyl diphosphate | cytosol | 2.5.1.31 | - | -
CTP: 2-C-Methyl-D-erythritol 4-phosphate cytidylyltransferase | CTP + 2-C-methyl-D-erythritol4-phosphate ⇌ PPi + 4--cytidine5-diphospho-2-C-methyl-D-erythritol | cytosol | 2.7.7.60 | - | -
ATP: 4-(Cytidine 5'-diphospho)-2-C-methyl-D-erythritol | ATP + 4--cytidine5-diphospho-2-C-methyl-D-erythritol ⇌ ADP + 2-phospho-4--cytidine5-diphospho-2-C-methyl-D-erythritol | cytosol | 2.7.1.148 | - | -
2-Phospho-4-(cytidine 5'-diphospho)-2-C-methyl-D-erythritol | CMP + 2-C-methyl-D-erythritol2-4-cyclodiphosphate → 2-phospho-4--cytidine5-diphospho-2-C-methyl-D-erythritol | cytosol | 4.6.1.12 | - | -
1-Deoxy-D-xylulose-5-phosphate isomeroreductase | NADP + 2-C-methyl-D-erythritol4-phosphate ⇌ NADPH + H+ + 1-deoxy-D-xylulose5-phosphate | cytosol | 1.1.1.267 | - | -
(E)-4-hydroxy-3-methylbut-2-en-1-yl-diphosphate:oxidized ferredoxinoxidoreductase (hydrating) | 2-C-methyl-D-erythritol2-4-cyclodiphosphate + 2 Reducedferredoxin ⇌ H2O + 1-Hydroxy-2-methyl-2-butenyl 4-diphosphate + 2 Oxidizedferredoxin | cytosol | 1.17.7.1 | - | -
isopentenyl-diphosphate:NAD(P)+ oxidoreductase | NADPH + H+ + 1-Hydroxy-2-methyl-2-butenyl 4-diphosphate → H2O + NADP + Isopentenyldiphosphate | cytosol | 1.17.1.2 | - | -
1-hydroxy-2-methyl-2-(E)-butenyl 4-diphosphate reductase (dmpp) | NADH + H+ + 1-Hydroxy-2-methyl-2-butenyl 4-diphosphate → H2O + NAD + DMAPP | cytosol | 1.17.1.2 | - | -

Subsystem: Terpenoid backbone biosynthesis